Chorismate biosynthesis in Massilia horti

Class: Metabolic intermediate biosynthesis. Proteins placed by automatic annotation (unreviewed entries).

Sub-pathway: chorismate from D-erythrose 4-phosphate and phosphoenolpyruvate
Step 1 of 7: 3-deoxy-7-phosphoheptulonate synthase (EC 2.5.1.54). Genes: aroG (E4O92_08995, A0A4Y9T1C7), E4O92_04135 (A0A4Y9T946)
  D-erythrose 4-phosphate + phosphoenolpyruvate + H2O = 7-phospho-2-dehydro-3-deoxy-D-arabino-heptonate + phosphate [RHEA:14717]
Step 2 of 7: 3-dehydroquinate synthase (EC 4.2.3.4); shikimate kinase (EC 2.7.1.71). Genes: aroB (E4O92_15500, A0A4Y9SVK2)
  7-phospho-2-dehydro-3-deoxy-D-arabino-heptonate = 3-dehydroquinate + phosphate [RHEA:21968]
  shikimate + ATP = 3-phosphoshikimate + ADP + H(+) [RHEA:13121]
Step 3 of 7: 3-dehydroquinate dehydratase (EC 4.2.1.10). Genes: aroQ (E4O92_05050, A0A4Y9T757)
  3-dehydroquinate = 3-dehydroshikimate + H2O [RHEA:21096]
Step 4 of 7: shikimate dehydrogenase (NADP(+)) (EC 1.1.1.25). Genes: aroE (E4O92_05000, A0A4Y9T746)
  shikimate + NADP(+) = 3-dehydroshikimate + NADPH + H(+) [RHEA:17737]
Step 6 of 7: 3-phosphoshikimate 1-carboxyvinyltransferase (EC 2.5.1.19). Genes: aroA (E4O92_03900, A0A4Y9T995)
  3-phosphoshikimate + phosphoenolpyruvate = 5-O-(1-carboxyvinyl)-3-phosphoshikimate + phosphate [RHEA:21256]
Step 7 of 7: chorismate synthase (EC 4.2.3.5). Genes: aroC (E4O92_08815, A0A4Y9T605)
  5-O-(1-carboxyvinyl)-3-phosphoshikimate = chorismate + phosphate [RHEA:21020]
